# Bacillus cereus BHU2

Carbohydrate-active enzymes of this genome, by CAZy family (locus or protein name [GenBank protein]).
Taxonomy ID: 1396
Lineage: cellular organisms; Bacteria; Bacillati; Bacillota; Bacilli; Caryophanales; Bacillaceae; Bacillus; group; Bacillus cereus
Glycoside Hydrolases (GH) in 27 proteins; GlycosylTransferases (GT) in 51 proteins; Polysaccharide Lyases (PL) in 1 proteins; Carbohydrate Esterases (CE) in 13 proteins; Auxiliary Activitys (AA) in 2 proteins; Carbohydrate-Binding Modules (CBM) in 16 proteins

GH4
  CPZ32_07865 [ATI50309.1]
GH8
  CPZ32_22600 [ATI52958.1]
GH13
  CPZ32_01720 [ATI49184.1]
  CPZ32_15180 [ATI51615.1]
  CPZ32_12635 (TreC) [ATI51149.1]
  CPZ32_11465 [ATI50940.1]
GH18
  CPZ32_00080 [ATI48876.1]
GH18+CBM2
  CPZ32_11540 [ATI50955.1]
GH18+CE4+GT2
  CPZ32_26480 [ATI53663.1]
GH23
  CPZ32_17765 [ATI52089.1]
GH25
  CPZ32_26560 [ATI53676.1]
  CPZ32_13520 [ATI51314.1]
  CPZ32_00530 [ATI48961.1]
  CPZ32_23160 [ATI53062.1]
GH73
  CPZ32_11610 [ATI50968.1]
GH78
  CPZ32_20405 [ATI52569.1]
GH126
  CPZ32_07935 [ATI50323.1]
GH170
  CPZ32_13670 [ATI51343.1]
  CPZ32_13455 [ATI51302.1]
  CPZ32_13485 [ATI51308.1]
GHnc
  CPZ32_25545 [ATI53493.1]
  CPZ32_19230 [ATI52351.1]
GT1
  CPZ32_22440 [ATI52929.1]
  CPZ32_19805 [ATI52459.1]
  CPZ32_23115 [ATI53055.1]
GT2
  CPZ32_09045 [ATI50531.1]
  CPZ32_08020 [ATI50340.1]
  CPZ32_02550 [ATI49341.1]
  CPZ32_27950 [ATI53926.1]
  CPZ32_09015 [ATI50527.1]
  CPZ32_20610 [ATI52606.1]
  CPZ32_15470 [ATI51666.1]
  CPZ32_15450 [ATI51662.1]
  CPZ32_27925 [ATI53922.1]
  CPZ32_26495 [ATI53666.1]
GT2+GT2
  CPZ32_19100 [ATI52328.1]
  CPZ32_11860 [ATI54009.1]
  CPZ32_11875 [ATI51017.1]
GT4
  CPZ32_27920 [ATI53921.1]
  CPZ32_08205 [ATI50374.1]
  CPZ32_27930 [ATI54140.1]
  CPZ32_17145 (BshA) [ATI51976.1]
  CPZ32_05685 [ATI49929.1]
  CPZ32_08980 [ATI50520.1]
  CPZ32_27910 [ATI53919.1]
  CPZ32_27960 [ATI53928.1]
  CPZ32_27955 [ATI53927.1]
  CPZ32_08210 [ATI50375.1]
GT4+GT2
  CPZ32_10955 [ATI50851.1]
GT4+GT4
  CPZ32_08185 [ATI53984.1]
GT5
  CPZ32_06270 [ATI53972.1]
GT8
  CPZ32_27935 [ATI53923.1]
GT26
  CPZ32_23485 [ATI53125.1]
  CPZ32_08975 [ATI50519.1]
GT28
  CPZ32_00205 [ATI48900.1]
  CPZ32_11890 [ATI51020.1]
  CPZ32_01165 (MurG) [ATI53942.1]
  CPZ32_03000 [ATI49426.1]
GT32
  CPZ32_27940 [ATI53924.1]
GT35
  CPZ32_06265 [ATI50034.1]
GT51
  CPZ32_16740 [ATI51902.1]
  CPZ32_17220 [ATI51990.1]
  CPZ32_08735 [ATI50474.1]
  CPZ32_20930 [ATI52663.1]
  CPZ32_12210 [ATI51067.1]
  CPZ32_14810 [ATI51547.1]
GT119
  CPZ32_01170 [ATI49079.1]
  CPZ32_01355 [ATI49115.1]
  CPZ32_02480 [ATI49327.1]
  CPZ32_15445 [ATI51661.1]
GT122
  CPZ32_27945 [ATI53925.1]
PLnc
  CPZ32_08180 [ATI50372.1]
CE4
  CPZ32_23865 [ATI53197.1]
  CPZ32_10125 (PdaB) [ATI50726.1]
  CPZ32_19255 [ATI52355.1]
  CPZ32_07840 [ATI50304.1]
  CPZ32_27440 (PdaB) [ATI54136.1]
  CPZ32_00630 [ATI48973.1]
  CPZ32_19190 [ATI52344.1]
  CPZ32_11750 (PdaA) [ATI50995.1]
  CPZ32_18475 [ATI52215.1]
CE9
  CPZ32_01935 (NagA) [ATI53947.1]
  CPZ32_18395 (NagA) [ATI52199.1]
CE14
  CPZ32_17140 (Bshb1) [ATI51975.1]
AA10
  CPZ32_23275 [ATI53084.1]
AA10+CBM5
  CPZ32_23110 [ATI53054.1]
CBM5
  CPZ32_25440 [ATI53475.1]
CBM32
  CPZ32_25150 [ATI53427.1]
CBM34+GH13
  CPZ32_01715 [ATI49183.1]
CBM41+CBM48+GH13
  CPZ32_22825 (PulA) [ATI53000.1]
CBM48+GH13
  CPZ32_06285 [ATI50037.1]
CBM50
  CPZ32_16860 [ATI51923.1]
  CPZ32_04070 (SpoviD) [ATI49628.1]
  CPZ32_16895 [ATI51930.1]
  CPZ32_03905 [ATI49596.1]
CBM50+CBM50
  CPZ32_00275 [ATI48913.1]
CBM50+CBM50+GH18
  CPZ32_27390 [ATI53826.1]
CBM68+CBM48+GH13
  CPZ32_05365 (PulA) [ATI49871.1]